3-deoxy-D-manno-octulosonate biosynthesis in Vreelandella nanhaiensis

Class: Carbohydrate biosynthesis. Proteins placed by automatic annotation (unreviewed entries).

Sub-pathway: 3-deoxy-D-manno-octulosonate from D-ribulose 5-phosphate
Step 2 of 3: 3-deoxy-8-phosphooctulonate synthase (EC 2.5.1.55). Genes: kdsA (ELY38_02075, A0A433KXQ8)
  D-arabinose 5-phosphate + phosphoenolpyruvate + H2O = 3-deoxy-alpha-D-manno-2-octulosonate-8-phosphate + phosphate [RHEA:14053]
